A KEGG organism pathway
Organism: Macadamia integrifolia (macadamia nut) (Eukaryotes > Plants > Eudicots > Protea family)
The steps and any description are KEGG's general ones. This genome's genes are matched to them by orthology.

[Reaction sequence 1]
1) Phosphoenolpyruvate => Oxaloacetate. Orthophosphate + Oxaloacetate <=> H2O + Phosphoenolpyruvate + CO2 (R00345, EC 4.1.1.31). Catalysed by phosphoenolpyruvate carboxylase: 122059564, 122064831, 122079882, 122088283.
2) Oxaloacetate <=> (S)-Malate. (S)-Malate + NADP+ <=> Oxaloacetate + NADPH + H+ (R00343, EC 1.1.1.82). Catalysed by malate dehydrogenase (NADP+): 122074587, 122081181.
3) (S)-Malate <=> Pyruvate + CO2. (S)-Malate + NADP+ <=> Pyruvate + CO2 + NADPH + H+ (R00216, EC 1.1.1.40). Catalysed by malate dehydrogenase (oxaloacetate-decarboxylating)(NADP+): 122065376, 122069049.
4) Pyruvate <=> Phosphoenolpyruvate. ATP + Pyruvate + Orthophosphate <=> AMP + Phosphoenolpyruvate + Diphosphate (R00206, EC 2.7.9.1). Catalysed by pyruvate, orthophosphate dikinase: 122088406.

[Reaction sequence 2]
1) Pyruvate + Thiamin diphosphate => 2-(alpha-Hydroxyethyl)thiamine diphosphate. Pyruvate + Thiamin diphosphate <=> 2-(alpha-Hydroxyethyl)thiamine diphosphate + CO2 (R00014, EC 1.2.4.1). Catalysed by pyruvate dehydrogenase E1 component subunit alpha: 122061830, 122076877, 122082804, 122085751; pyruvate dehydrogenase E1 component subunit beta: 122077116, 122077149, 122080389, 122089287.
2) 2-(alpha-Hydroxyethyl)thiamine diphosphate + Enzyme N6-(lipoyl)lysine <=> [Dihydrolipoyllysine-residue acetyltransferase] S-acetyldihydrolipoyllysine + Thiamin diphosphate (R03270, EC 1.2.4.1). Catalysed by pyruvate dehydrogenase E1 component subunit alpha: 122061830, 122076877, 122082804, 122085751; pyruvate dehydrogenase E1 component subunit beta: 122077116, 122077149, 122080389, 122089287.
3) [Dihydrolipoyllysine-residue acetyltransferase] S-acetyldihydrolipoyllysine <=> Acetyl-CoA + Enzyme N6-(dihydrolipoyl)lysine. Acetyl-CoA + Enzyme N6-(dihydrolipoyl)lysine <=> CoA + [Dihydrolipoyllysine-residue acetyltransferase] S-acetyldihydrolipoyllysine (R02569, EC 2.3.1.12). Catalysed by pyruvate dehydrogenase E2 component (dihydrolipoyllysine-residue acetyltransferase): 122063190, 122063287, 122065664, 122072717, 122089405.
  Alternative to steps 1-3: Pyruvate => Acetyl-CoA. Pyruvate + CoA + NAD+ <=> Acetyl-CoA + CO2 + NADH + H+ (R00209, EC 1.2.1.104). Catalysed by pyruvate dehydrogenase E1 component subunit alpha: 122061830, 122076877, 122082804, 122085751; pyruvate dehydrogenase E1 component subunit beta: 122077116, 122077149, 122080389, 122089287; dihydrolipoyl dehydrogenase: 122058121, 122063315, 122070667, 122091408; pyruvate dehydrogenase E2 component (dihydrolipoyllysine-residue acetyltransferase): 122063190, 122063287, 122065664, 122072717, 122089405.
4) Enzyme N6-(dihydrolipoyl)lysine <=> Enzyme N6-(lipoyl)lysine. Enzyme N6-(dihydrolipoyl)lysine + NAD+ <=> Enzyme N6-(lipoyl)lysine + NADH + H+ (R07618, EC 1.8.1.4). Catalysed by dihydrolipoyl dehydrogenase: 122058121, 122063315, 122070667, 122091408.

[Further reactions]
  Oxaloacetate <=> (S)-Malate. (S)-Malate + NAD+ <=> Oxaloacetate + NADH + H+ (R00342, EC 1.1.1.37). Catalysed by malate dehydrogenase: 122081728, 122086045, 122088862; malate dehydrogenase: 122059616, 122059681, 122071089, 122084660, 122089263, 122092708.
  Phosphoenolpyruvate => Pyruvate. ATP + Pyruvate <=> ADP + Phosphoenolpyruvate (R00200, EC 2.7.1.40). Catalysed by pyruvate kinase: 122058003, 122061900, 122062062, 122072307, 122077996, 122079294, 122080890, 122081904, 122084041, 122088569, 122089500, 122089614, 122089822, 122091676.
  Acetyl phosphate => Acetate. Acetyl phosphate + H2O <=> Acetate + Orthophosphate (R00317, EC 3.6.1.7). Catalysed by acylphosphatase: 122057303, 122080023.
  Acetate <=> Acetyl adenylate. ATP + Acetate <=> Diphosphate + Acetyl adenylate (R00316, EC 6.2.1.1). Catalysed by acetyl-CoA synthetase: 122076586; acetate/butyrate---CoA ligase: 122058458.
  Acetyl adenylate <=> Acetyl-CoA. Acetyl adenylate + CoA <=> AMP + Acetyl-CoA (R00236, EC 6.2.1.1). Catalysed by acetyl-CoA synthetase: 122076586; acetate/butyrate---CoA ligase: 122058458.
  Acetyl-CoA => Acetoacetyl-CoA. 2 Acetyl-CoA <=> CoA + Acetoacetyl-CoA (R00238, EC 2.3.1.9). Catalysed by acetyl-CoA C-acetyltransferase: 122070379, 122076681.
  Acetyl-CoA => (S)-Malate. (S)-Malate + CoA <=> Acetyl-CoA + H2O + Glyoxylate (R00472, EC 2.3.3.9). Catalysed by malate synthase: 122058416.
  (S)-Malate <=> Pyruvate. (S)-Malate + NAD+ <=> Pyruvate + CO2 + NADH + H+ (R00214, EC 1.1.1.39). Catalysed by malate dehydrogenase (decarboxylating): 122081858, 122082471, 122086646, 122086919.
  Acetyl-CoA => Malonyl-CoA. ATP + Acetyl-CoA + HCO3- <=> ADP + Orthophosphate + Malonyl-CoA (R00742, EC 6.4.1.2). Catalysed by acetyl-CoA carboxylase, biotin carboxylase subunit: 122071688; acetyl-CoA carboxylase carboxyl transferase subunit beta: accD (20832706); acetyl-CoA carboxylase biotin carboxyl carrier protein: 122068458, 122071661, 122077164; acetyl-CoA carboxylase / biotin carboxylase 1: 122072799, 122093940.
  Acetyl-CoA => alpha-Isopropylmalate. alpha-Isopropylmalate + CoA <=> Acetyl-CoA + 3-Methyl-2-oxobutanoic acid + H2O (R01213, EC 2.3.3.13). Catalysed by 2-isopropylmalate synthase: 122063201, 122068882, 122082591, 122091465.
  (R)-Lactate => Pyruvate. (R)-Lactate + 2 Ferricytochrome c <=> Pyruvate + 2 Ferrocytochrome c + 2 H+ (R00197, EC 1.1.2.4). Catalysed by D-lactate dehydrogenase (cytochrome): 122062551, 122076977.
  Oxaloacetate <=> Phosphoenolpyruvate. ATP + Oxaloacetate <=> ADP + Phosphoenolpyruvate + CO2 (R00341, EC 4.1.1.49). Catalysed by phosphoenolpyruvate carboxykinase (ATP): 122084957, 122088894, 122090034.
  Phosphoenolpyruvate => Pyruvate. Nucleoside triphosphate + Pyruvate <=> NDP + Phosphoenolpyruvate (R02320, EC 2.7.1.40). Catalysed by pyruvate kinase: 122058003, 122061900, 122062062, 122072307, 122077996, 122079294, 122080890, 122081904, 122084041, 122088569, 122089500, 122089614, 122089822, 122091676.
  (S)-Malate <=> Fumarate. (S)-Malate <=> Fumarate + H2O (R01082, EC 4.2.1.2). Catalysed by fumarate hydratase, class II: 122061642.
  (S)-Lactate <=> Pyruvate. (S)-Lactate + NAD+ <=> Pyruvate + NADH + H+ (R00703, EC 1.1.1.27). Catalysed by L-lactate dehydrogenase: 122079045, 122080814.
  Ethanol <=> Acetaldehyde. Ethanol + NADP+ <=> Acetaldehyde + NADPH + H+ (R00746, EC 1.1.1.2). Catalysed by alcohol dehydrogenase (NADP+): 122057257, 122060951, 122078220, 122079994, 122081706, 122087517.
  Acetaldehyde <=> Acetate. Acetaldehyde + NAD+ + H2O <=> Acetate + NADH + H+ (R00710, EC 1.2.1.3). Catalysed by aldehyde dehydrogenase (NAD+): 122076916, 122078894, 122079037, 122080229, 122083827, 122090817, 122091587, 122091898; aldehyde dehydrogenase family 7 member A1: 122090163.
  Ethanol <=> Acetaldehyde. Ethanol + NAD+ <=> Acetaldehyde + NADH + H+ (R00754, EC 1.1.1.1). Catalysed by S-(hydroxymethyl)glutathione dehydrogenase / alcohol dehydrogenase: 122057663, 122070139, 122081262, 122083106, 122083568, 122084601, 122085401, 122085878; alcohol dehydrogenase class-P: 122061456, 122065183, 122065188, 122065190, 122065191, 122085959, 122086002, 122086015, 122086027, 122088950, 122088951, 122089443, 122094279.
  (R)-S-Lactoylglutathione => (R)-Lactate. (R)-S-Lactoylglutathione + H2O <=> Glutathione + (R)-Lactate (R01736, EC 3.1.2.6). Catalysed by hydroxyacylglutathione hydrolase: 122062479, 122085618.
  Methylglyoxal => (R)-Lactate. (R)-Lactate <=> Methylglyoxal + H2O (R09796, EC 4.2.1.130). Catalysed by D-lactate dehydratase: 122092034.
  (R)-S-Lactoylglutathione <=> Methylglyoxal. (R)-S-Lactoylglutathione <=> Glutathione + Methylglyoxal (R02530, EC 4.4.1.5). Catalysed by lactoylglutathione lyase: 122058255, 122061980, 122071929, 122093398.

[Other genes on the map]
  122062896: acetyl-coenzyme
  122079463: acetyl-coenzyme
  122081767: acetyl-coenzyme
  122094220: protein DJ-1 homolog

This pathway is Pyruvate metabolism - Macadamia integrifolia (macadamia nut).
KEGG pathway ming00620
Class: Metabolism > Carbohydrate metabolism

[Modules complete in this genome]
  C4-dicarboxylic acid cycle, NADP - malic enzyme type (M00172)
  CAM (Crassulacean acid metabolism), dark (M00168)
  Pyruvate oxidation, pyruvate => acetyl-CoA (M00307)
  CAM (Crassulacean acid metabolism), light (M00169)
